EMBL GEMs Ruegeria atlantica CECT 4292: Methionine Metabolism
Organism: Ruegeria atlantica CECT 4292
17 reactions and 11 genes.
The model file names no subsystems; reactions are grouped by the subsystem or pathway that their identifiers have in BiGG, VMH, KEGG or MetaCyc, so a group may be only a fragment of its pathway.

- Acetyl-CoA + L-Homoserine ⇌ CoA + O Acetyl L homoserine in the cytosol. Homoserine O trans acetylase (EC 2.3.1.31), encoded by metA or RUA4292_RS12380 or RUA4292_RS11320.
- Hydrogen sulfide + O Acetyl L homoserine → Acetate + H+ + L-Homocysteine in the cytosol. O acetylhomoserine  thiol  lyase (EC 2.5.1.49), encoded by RUA4292_RS11320 or RUA4292_RS22890.
- S-Adenosyl-L-homocysteine + H2O ⇌ Adenosine + L-Homocysteine in the cytosol. Adenosylhomocysteinase (EC 3.3.1.1), encoded by ahcY.
- S-Adenosyl-L-methionine + L-Homocysteine → S-Adenosyl-L-homocysteine + H+ + L-Methionine in the cytosol. Homocysteine S-methyltransferase (EC 2.1.1.10), encoded by RUA4292_RS23305.
- S-Adenosyl-L-methionine + Cytosine ⇌ S-Adenosyl-L-homocysteine + H+ + 5-Methylcytosine in the cytosol. Cytosine 5 methyltransferase (EC 2.1.1.37), no gene assigned.
- ATP + H2O + L-Methionine → S-Adenosyl-L-methionine + Phosphate + Diphosphate in the cytosol. Methionine adenosyltransferase (EC 2.5.1.6), encoded by metK.
- Hydrogen peroxide + L-Methionine → H2O + L-Methionine Sulfoxide in the cytosol. Methionine oxidation (spontaneous), spontaneous (no gene).
- L-Methionine Sulfoxide + Reduced thioredoxin → H2O + L-Methionine + Oxidized thioredoxin in the cytosol. L-methionine-S-oxide reductase (EC 1.8.4.14), encoded by msrA or msrB.
- Hydrogen peroxide + L-Methionine → H2O + L-methionine-R-sulfoxide in the cytosol. Methionine oxidation 2 (spontaneous), spontaneous (no gene).
- L-methionine-R-sulfoxide + Reduced thioredoxin → H2O + L-Methionine + Oxidized thioredoxin in the cytosol. L-methionine-R-sulfoxide reductase (EC 1.8.4.14), encoded by msrB.
- 5-Methyltetrahydrofolate + L-Homocysteine → H+ + L-Methionine + 5,6,7,8-Tetrahydrofolate in the cytosol. Methionine synthase (EC 2.1.1.13), encoded by RUA4292_RS13325.
- L-Cysteine + O Acetyl L homoserine → Acetate + L-Cystathionine + H+ in the cytosol. Metb1 (EC 2.5.1.48), encoded by RUA4292_RS22890.
- L-Cystathionine + H2O → L-Homocysteine + Ammonium + Pyruvate in the cytosol. Cystathionine b-lyase (EC 4.4.1.8), encoded by RUA4292_RS11320 or RUA4292_RS18645.
- L-Homoserine + Succinyl-CoA → CoA + O-Succinyl-L-homoserine in the cytosol. Homoserine O-succinyltransferase (EC 2.3.1.46), encoded by metA.
- L-Cysteine + O-Succinyl-L-homoserine → L-Cystathionine + H+ + Succinate in the cytosol. O-succinylhomoserine lyase (L-cysteine) (EC 2.5.1.48), encoded by RUA4292_RS11320 or RUA4292_RS22890.
- Hydrogen sulfide + O-Succinyl-L-homoserine → H+ + L-Homocysteine + Succinate in the cytosol. O-succinylhomoserine lyase (H2S) (EC 2.5.1.48), encoded by RUA4292_RS11320 or RUA4292_RS22890.
- H2O + O-Succinyl-L-homoserine → 2-Oxobutanoate + H+ + Ammonium + Succinate in the cytosol. O succinylhomoserine lyase  elimination   reversible (EC 4.2.99.9), encoded by RUA4292_RS22890.